L-serine biosynthesis in Spelaeicoccus albus

Class: Amino-acid biosynthesis. Proteins placed by automatic annotation (unreviewed entries).

Sub-pathway: L-serine from 3-phospho-D-glycerate
Step 1 of 3: phosphoglycerate dehydrogenase (EC 1.1.1.95); 2-oxoglutarate reductase (EC 1.1.1.399). Genes: BJY26_002000 (A0A7Z0D2I8)
  (2R)-3-phosphoglycerate + NAD(+) = 3-phosphooxypyruvate + NADH + H(+) [RHEA:12641]
  (R)-2-hydroxyglutarate + NAD(+) = 2-oxoglutarate + NADH + H(+) [RHEA:49612]
Step 2 of 3: phosphoserine transaminase (EC 2.6.1.52). Genes: BJY26_000214 (A0A7Z0AA61)
  O-phospho-L-serine + 2-oxoglutarate = 3-phosphooxypyruvate + L-glutamate [RHEA:14329]
  4-(phosphooxy)-L-threonine + 2-oxoglutarate = (R)-3-hydroxy-2-oxo-4-phosphooxybutanoate + L-glutamate [RHEA:16573]
Step 3 of 3: phosphoserine phosphatase (EC 3.1.3.3). Genes: BJY26_002809 (A0A7Z0D428)
  O-phospho-D-serine + H2O = D-serine + phosphate [RHEA:24873]
  O-phospho-L-serine + H2O = L-serine + phosphate [RHEA:21208]
